# C5-Branched dibasic acid metabolism - Agrobacterium vaccinii
KEGG pathway avq00660
Organism: Agrobacterium vaccinii (Prokaryotes > Bacteria > Alphaproteobacteria > Agrobacterium)
Derived from the reference map by orthology, which does not show that the pathway is active here.
Class: Metabolism > Carbohydrate metabolism

## Isoleucine biosynthesis, pyruvate => 2-oxobutanoate (module M00535, partly present)
1. Pyruvate => (R)-2-Methylmalate. Reaction R07399. No gene is listed for this step.
2. (R)-2-Methylmalate <=> 2-Methylmaleate. (R)-2-Methylmalate <=> 2-Methylmaleate + H2O (R03896, EC 4.2.1.35). Catalysed by 3-isopropylmalate/(R)-2-methylmalate dehydratase large subunit: leuC (HRR99_13995), leuC (HRR99_16320); 3-isopropylmalate/(R)-2-methylmalate dehydratase small subunit: leuD (HRR99_14235), leuD (HRR99_16315).
3. 2-Methylmaleate <=> D-erythro-3-Methylmalate. 2-Methylmaleate + H2O <=> D-erythro-3-Methylmalate (R03898, EC 4.2.1.35). Catalysed by 3-isopropylmalate/(R)-2-methylmalate dehydratase large subunit: leuC; 3-isopropylmalate/(R)-2-methylmalate dehydratase small subunit: leuD.
4. D-erythro-3-Methylmalate <=> 2-Oxobutanoate. 2-Oxobutanoate + CO2 + NADH + H+ <=> D-erythro-3-Methylmalate + NAD+ (R00994, EC 1.1.1.85). Catalysed by 3-isopropylmalate dehydrogenase: leuB (HRR99_14240).

## Further reactions
Pyruvate => Parapyruvate. Parapyruvate <=> 2 Pyruvate (R00008, EC 4.1.3.17). Catalysed by 4-hydroxy-4-methyl-2-oxoglutarate aldolase: HRR99_16210.
Pyruvate => (S)-2-Acetolactate. (S)-2-Acetolactate + CO2 <=> 2 Pyruvate (R00226, EC 2.2.1.6). Catalysed by acetolactate synthase I/II/III large subunit: HRR99_09685, HRR99_10140; acetolactate synthase I/III small subunit: ilvN (HRR99_09680).
Itaconate <=> Itaconyl-CoA. ATP + Itaconate + CoA <=> ADP + Orthophosphate + Itaconyl-CoA (R02404, EC 6.2.1.5). Catalysed by succinyl-CoA synthetase alpha subunit: sucD (HRR99_13540); succinyl-CoA synthetase beta subunit: sucC (HRR99_13545).
